One subsystem of EMBL GEMs Polaribacter vadi LPB0003, a genome-scale metabolic model of Polaribacter vadi LPB0003: 6 reactions and 2 genes.
The model file names no subsystems; reactions are grouped by the subsystem or pathway that their identifiers have in BiGG, VMH, KEGG or MetaCyc, so a group may be only a fragment of its pathway.

- FADH2 + O2 + 4-Hydroxyphenylacetate -> FAD + H2O + 3-4-Dihydroxyphenylacetate in the cytosol. 4 hydroxyphenylacetate 3 monooxygenase FADH2 (EC 1.14.14.9), no gene assigned.
- O2 + 3-4-Dihydroxyphenylacetate -> H+ + 2-Hydroxy-5-carboxymethylmuconate-Semialdehyde in the cytosol. 3 4 dihydroxyphenylacetate 2 3 dioxygenase (EC 1.13.11.15), no gene assigned.
- H2O + NAD+ + 2-Hydroxy-5-carboxymethylmuconate-Semialdehyde -> 2 H+ + NADH + 5-Carboxymethyl-2-hydroxymuconate in the cytosol. 4 carboxy 2 hydroxymuconate 6 semialdehyde dehydrogenase (EC 1.2.1.60), encoded by WP_065318622.1.
- H+ + 5-Carboxy-2-oxohept-3-enedioate -> CO2 + 2-Hydroxyhepta-2-4-dienedioate in the cytosol. 5 carboxy 2 oxohept 3 enedioate decarboxylation, encoded by WP_065319531.1.
- H2O + 2-Hydroxyhepta-2-4-dienedioate -> 4-Hydroxy-2-ketopimelate in the cytosol. 2hh24dd hydratase, no gene assigned.
- 4-Hydroxy-2-ketopimelate -> Pyruvate + Succinic semialdehyde in the cytosol. 4h2kpi Lyase (EC 4.1.2.52), no gene assigned.

Subsystem: 4 hydroxyphenylacetate catabolism